# Cellular respiration > oxidative phosphorylation > NADH dehydrogenase complex > proton translocation (module P) > ND4/NQO13 component

Organism: Cyanidioschyzon merolae
Source: MapMan bin assignment (Mercator4 X4, Ensembl Plants 39)

Genes assigned to this bin (1):
- nad4

Identifier: 2.4.1.3.4
Parent bin: Cellular respiration > oxidative phosphorylation > NADH dehydrogenase complex > proton translocation (module P)
